Phosphatidylethanolamine biosynthesis in Trachymyrmex septentrionalis

Class: Phospholipid metabolism. Proteins placed by automatic annotation (unreviewed entries).

Other members. Genes: ALC56_10691 (A0A195F4F1), ALC56_00727 (A0A195FWN4)
